Organism: Agrobacterium bohemicum. Proteins placed by automatic annotation (unreviewed entries).

Sub-pathway: GMP from XMP (L-Gln route)
Step 1 of 1: GMP synthase (glutamine-hydrolyzing) (EC 6.3.5.2). Genes: guaA (ATO67_12295, A0A135NYS0)
  XMP + L-glutamine + ATP + H2O = GMP + L-glutamate + AMP + diphosphate + 2 H(+) [RHEA:11680]

Pathway: GMP biosynthesis (purine metabolism) in Agrobacterium bohemicum.
